EMBL GEMs Loktanella atrilutea DSM 29326: Redox Metabolism
Organism: Loktanella atrilutea DSM 29326
3 reactions and 3 genes.
The model file names no subsystems; reactions are grouped by the subsystem or pathway that their identifiers have in BiGG, VMH, KEGG or MetaCyc, so a group may be only a fragment of its pathway.

- Formyl-CoA + H2O → Coenzyme A + Formate + H+ in the cytosol. Formyl coa hydrolase (EC 3.1.2.10), no gene assigned.
- Hydrogen peroxide + Methanol → Formaldehyde + 2 H2O in the cytosol. Peroxidase (multiple substrates) (EC 1.11.1.7), encoded by WP_072857784.1.
- Formaldehyde + H2O + Nicotinamide adenine dinucleotide → Formate + 2 H+ + Nicotinamide adenine dinucleotide - reduced in the cytosol. Aldehyde dehydrogenase  formaldehyde  NAD (EC 1.2.1.46), encoded by WP_072857782.1 or WP_072857982.1.